Organism: Varanus komodoensis. Proteins placed by automatic annotation (unreviewed entries).

Sub-pathway: myo-inositol from D-glucose 6-phosphate
Step 1 of 2: inositol-3-phosphate synthase (EC 5.5.1.4). Genes: ISYNA1 (A0A8D2IU60)
  D-glucose 6-phosphate = 1D-myo-inositol 3-phosphate [RHEA:10716]
Step 2 of 2: inositol-phosphate phosphatase (EC 3.1.3.25). Genes: IMPA2 (A0A8D2LST8)
  a myo-inositol phosphate + H2O = myo-inositol + phosphate [RHEA:24056]
Step 2 of 2: inositol-phosphate phosphatase (EC 3.1.3.25); D-galactose 1-phosphate phosphatase (EC 3.1.3.94). Genes: IMPA1 (A0A8D2IMK9)
  a myo-inositol phosphate + H2O = myo-inositol + phosphate [RHEA:24056]
  alpha-D-galactose 1-phosphate + H2O = D-galactose + phosphate [RHEA:29315]
  1D-myo-inositol 5-phosphate + H2O = myo-inositol + phosphate [RHEA:44156]
  1D-myo-inositol 1-phosphate + H2O = myo-inositol + phosphate [RHEA:27670]
  1D-myo-inositol 2-phosphate + H2O = myo-inositol + phosphate [RHEA:44152]
  adenosine 2'-phosphate + H2O = adenosine + phosphate [RHEA:37343]
  alpha-D-glucose 1-phosphate + H2O = D-glucose + phosphate [RHEA:19933]
  1D-myo-inositol 6-phosphate + H2O = myo-inositol + phosphate [RHEA:44160]
  1D-myo-inositol 3-phosphate + H2O = myo-inositol + phosphate [RHEA:30739]
  1D-myo-inositol 4-phosphate + H2O = myo-inositol + phosphate [RHEA:30735]
  glycerol 2-phosphate + H2O = glycerol + phosphate [RHEA:13105]
  D-glucose 6-phosphate + H2O = D-glucose + phosphate [RHEA:16689]
  beta-D-fructose 1-phosphate + H2O = D-fructose + phosphate [RHEA:35603]
  scyllo-inositol 1-phosphate + H2O = scyllo-inositol + phosphate [RHEA:82131]

Pathway: myo-inositol biosynthesis (polyol metabolism) in Varanus komodoensis.
